MET in type 1 papillary renal cell carcinoma
Organism: Mus musculus. WikiPathways WP4205.
This pathway was inferred from Homo sapiens pathway WP4205.gpml (WP4205_r142476) with a 95.0% conversion rate.
Classified as: cancer pathway; cancer; epithelial cell; papillary renal cell carcinoma; disease pathway; endothelial cell

MET activation by its ligand HGF induces MET kinase catalytic activity, which triggers transphosphorylation of Tyr1234 and Tyr1235. These two tyrosines engage various signal transducers, thus initiating a whole spectrum of biological activities driven by MET, collectively known as the invasive growth program; proliferation and survival (resistance to apoptotic signals), increased cell motility, cell dissociation (scattering), epithelial tubulogenesis, infiltration of tissues, and stimulation of angiogenesis (Appleman et al). The transducers interact with the intracellular multisubstrate docking site of MET either directly, such as GRB2, SHC, SRC, and the p85 regulatory subunit of PI3K, or indirectly through the scaffolding protein GAB1.
Phosphorylation of Tyr1349 and Tyr1356 of the multisubstrate docking site mediates interaction with GAB1, SRC, and SHC, while only Tyr 1356 is involved in the recruitment of GRB2, phospholipase C γ (PLC-γ), p85, and SHP2. 
GAB1 is a key coordinator of the cellular responses to MET and binds the MET intracellular region with high avidity, but low affinity. Upon interaction with MET, GAB1 becomes phosphorylated on several tyrosine residues which, in turn, recruit a number of signaling effectors, including PI3K, SHP2, and PLC-γ. GAB1 phosphorylation by MET results in a sustained signal that mediates most of the downstream signaling pathways. (Description adapted from Wikipedia).
MET is a proto-oncogene, meaning that regulated expression of the wild-type allele plays a role in normal physiologic processes, and malignant transformation occurs when MET activity is increased in- appropriately and/or constitutively activated (Appleman et al). Phosphorylation sites were added based on information from PhosphoSitePlus (R), www.phosphosite.org.

Steps of the pathway:
- (foretinib, tivantinib) inhibits Hgf (PMID 22042966)
- Hgf binds Met {P at Tyr1356, P at Tyr1234, P at Tyr1235, P at Tyr1349} [epithelial cell of proximal renal tubule]
- Met {P at Tyr1356, P at Tyr1234, P at Tyr1235, P at Tyr1349} [epithelial cell of proximal renal tubule] leads to PTPs (PMID 22128289)
- Met {P at Tyr1356, P at Tyr1234, P at Tyr1235, P at Tyr1349} [epithelial cell of proximal renal tubule] leads to Cbl [epithelial cell of proximal renal tubule] (PMID 22128289)
- Met {P at Tyr1356, P at Tyr1234, P at Tyr1235, P at Tyr1349} [epithelial cell of proximal renal tubule] leads to Src {P at Tyr530, P at Tyr419} [epithelial cell of proximal renal tubule] (PMID 22128289)
- Met {P at Tyr1356, P at Tyr1234, P at Tyr1235, P at Tyr1349} [epithelial cell of proximal renal tubule] leads to Plcg1 [epithelial cell of proximal renal tubule] (PMID 22128289)
- Met {P at Tyr1356, P at Tyr1234, P at Tyr1235, P at Tyr1349} [epithelial cell of proximal renal tubule] leads to Gab1 [epithelial cell of proximal renal tubule]
- Met {P at Tyr1356, P at Tyr1234, P at Tyr1235, P at Tyr1349} [epithelial cell of proximal renal tubule] leads to Grb2 [epithelial cell of proximal renal tubule]
- Met {P at Tyr1356, P at Tyr1234, P at Tyr1235, P at Tyr1349} [epithelial cell of proximal renal tubule] leads to Stat3 [epithelial cell of proximal renal tubule] (PMID 22128289)
- PTPs leads to Negative Met regulation [epithelial cell of proximal renal tubule]
- Cbl [epithelial cell of proximal renal tubule] leads to Negative Met regulation [epithelial cell of proximal renal tubule]
- Src {P at Tyr530, P at Tyr419} [epithelial cell of proximal renal tubule] leads to Ptk2 {P at Tyr397, P at Tyr577, P at Tyr576} [epithelial cell of proximal renal tubule]
- Ptk2 {P at Tyr397, P at Tyr577, P at Tyr576} [epithelial cell of proximal renal tubule] leads to Invasion; Migration; Cell junction
- Plcg1 [epithelial cell of proximal renal tubule] leads to PIP3 [epithelial cell of proximal renal tubule]
- PIP3 [epithelial cell of proximal renal tubule] leads to DAG [epithelial cell of proximal renal tubule]
- PIP3 [epithelial cell of proximal renal tubule] leads to IP3 [epithelial cell of proximal renal tubule]
- DAG [epithelial cell of proximal renal tubule] leads to PKC [epithelial cell of proximal renal tubule]
- PKC [epithelial cell of proximal renal tubule] leads to Negative Met regulation [epithelial cell of proximal renal tubule]
- IP3 [epithelial cell of proximal renal tubule] leads to Ca²⁺ [epithelial cell of proximal renal tubule]
- Ca²⁺ [epithelial cell of proximal renal tubule] leads to Negative Met regulation [epithelial cell of proximal renal tubule]
- Gab1 [epithelial cell of proximal renal tubule] leads to Grb2 [epithelial cell of proximal renal tubule]
- Gab1 [epithelial cell of proximal renal tubule] leads to (Crk, Crkl)
- Gab1 [epithelial cell of proximal renal tubule] leads to Ptpn11 [epithelial cell of proximal renal tubule]
- Gab1 [epithelial cell of proximal renal tubule] leads to (Pik3ca, Pik3cb, Pik3cd, Pik3r1, Pik3r2, Pik3r3)
- Grb2 [epithelial cell of proximal renal tubule] leads to (Sos1, Sos2)
- (Sos1, Sos2) leads to (Hras, Kras, Nras)
- (Hras, Kras, Nras) leads to (Araf, Raf1 {P at Thr491}, Braf {P at Ser614})
- (Hras, Kras, Nras) leads to (Rac1, Cdc42)
- (Araf, Raf1 {P at Thr491}, Braf {P at Ser614}) leads to (Map2k1 {P at Ser218, P at Ser222}, Map2k2 {P at Ser222, P at Ser226})
- (Map2k1 {P at Ser218, P at Ser222}, Map2k2 {P at Ser222, P at Ser226}) leads to (Mapk1 {P at Tyr187, P at Thr185}, Mapk3 {P at Tyr204, P at Thr202})
- (Mapk1 {P at Tyr187, P at Thr185}, Mapk3 {P at Tyr204, P at Thr202}) leads to (Ets1 {P at Thr38}, Jun {P at Ser63, P at Ser73})
- (Ets1 {P at Thr38}, Jun {P at Ser63, P at Ser73}) leads to Invasion; Migration; Cell junction
- (Ets1 {P at Thr38}, Jun {P at Ser63, P at Ser73}) leads to Cell cycle progression Proliferation [nucleus]
- (Rac1, Cdc42) leads to PAK (Pak4, Bub1b, Pak1, Pak2, Pak3, Pak6, Pak5)
- PAK (Pak4, Bub1b, Pak1, Pak2, Pak3, Pak6, Pak5) leads to Cell polarity Actin cytoskeleton Motility [epithelial cell of proximal renal tubule]
- (Crk, Crkl) leads to Rapgef1 [epithelial cell of proximal renal tubule]
- Rapgef1 [epithelial cell of proximal renal tubule] leads to (Rap1a, Rap1b)
- (Rap1a, Rap1b) leads to Invasion; Migration; Cell junction
- Ptpn11 [epithelial cell of proximal renal tubule] leads to (Mapk1 {P at Tyr187, P at Thr185}, Mapk3 {P at Tyr204, P at Thr202})
- (Pik3ca, Pik3cb, Pik3cd, Pik3r1, Pik3r2, Pik3r3) leads to (Akt1 {P at Thr308, P at Ser473}, Akt2, Akt3)
- (Pik3ca, Pik3cb, Pik3cd, Pik3r1, Pik3r2, Pik3r3) leads to Invasion; Migration; Cell junction
- (Akt1 {P at Thr308, P at Ser473}, Akt2, Akt3) inhibits Bad {P at Ser99} [epithelial cell of proximal renal tubule]
- Bad {P at Ser99} [epithelial cell of proximal renal tubule] leads to Survival [epithelial cell of proximal renal tubule]
- Stat3 [epithelial cell of proximal renal tubule] leads to Crk [epithelial cell of proximal renal tubule]
- Crk [epithelial cell of proximal renal tubule] leads to Mapk8 [epithelial cell of proximal renal tubule]
- Mapk8 [epithelial cell of proximal renal tubule] leads to Transformation [epithelial cell of proximal renal tubule]
- foretinib inhibits Kdr [epithelial cell of proximal renal tubule]
- Kdr [epithelial cell of proximal renal tubule] leads to (Pik3ca, Pik3cb, Pik3cd, Pik3r1, Pik3r2, Pik3r3)
- Kdr [epithelial cell of proximal renal tubule] leads to (Hras, Kras, Nras)
- Vegfa [endothelial cell] binds Kdr [epithelial cell of proximal renal tubule] (PMID 24812413)
- (Tfe3, Prcc) -> Cdkn1a [nucleus] (transcription/translation)

Gene products (61): Hgf, Vegfa, Pik3ca, Stat3, Mapk8, Cbl, Plcg1, Kdr, Met, Gab1, Grb2, Sos1, Sos2, Hras, Kras, Nras, Crk, Crkl, Rapgef1, Ptpn11, Rap1a, Rap1b, Araf, Raf1, Braf, Rac1, Cdc42, Pak4, Bub1b, Pak1, Pak2, Pak3, Pak6, Pak5, Map2k1, Map2k2, Mapk1, Mapk3, Pik3cb, Pik3cd, Pik3r1, Pik3r2, Pik3r3, Akt1, Akt2, Akt3, Bad, Ets1, Jun, Alk, Strn, Insl3, Jak3, Eloa, Rpl11, A830018L16Rik, Ptk2, Src, Tfe3, Prcc, Cdkn1a

Small molecules: foretinib (Wikidata Q5469311), PIP3 (CHEBI:16618), tivantinib (Wikidata Q17123902), DAG (CHEBI:18035), IP3 (CHEBI:84244), Ca²⁺ (CHEBI:29108)

Diagram labels: Endothelial cell; Epithelial cell of proximal renal tubule; Nucleus
Literature for components:
- Met {P at Tyr1356, P at Tyr1234, P at Tyr1235, P at Tyr1349}: PMID 11114738
References:
- Furge KA et al. (2000) Met receptor tyrosine kinase: enhanced signaling through adapter proteins. Oncogene. PMID 11114738
- Cecchi F et al. (2010) Targeting the HGF/Met signalling pathway in cancer. Eur J Cancer. PMID 20303741
- Appleman LJ (2011) MET signaling pathway: a rational target for cancer therapy. J Clin Oncol. PMID 22042966
- Organ SL et al. (2011) An overview of the c-MET signaling pathway. Ther Adv Med Oncol. PMID 22128289
- Fay AP et al. (2014) MET as a target in papillary renal cell carcinoma. Clin Cancer Res. PMID 24812413
- Giubellino A et al. (2009) Targeting the Met signaling pathway in renal cancer. Expert Rev Anticancer Ther. PMID 19496715
- Linehan WM et al. (2016) Comprehensive Molecular Characterization of Papillary Renal-Cell Carcinoma. N Engl J Med. PMID 26536169
- Hornbeck PV et al. (2015) PhosphoSitePlus, 2014: mutations, PTMs and recalibrations. Nucleic Acids Res. PMID 25514926